Organism: Phormidium nigroviride PCC 7112. Proteins placed by automatic annotation (unreviewed entries).

Other members. Genes: efp (Osc7112_1365, K9VD87)

Pathway: polypeptide chain elongation (protein biosynthesis) in Phormidium nigroviride PCC 7112.
